# Lysosome - Melioribacter roseus
KEGG pathway mro04142
Organism: Melioribacter roseus (Prokaryotes > Bacteria > Ignavibacteriota > Melioribacter)
Genes are placed on KEGG's reference pathway by orthology. The organism may not use every step.
Class: Cellular Processes > Transport and catabolism

Lysosomes are membrane-delimited organelles in animal cells serving as the cell's main digestive compartment to which all sorts of macromolecules are delivered for degradation. They contain more than 40 hydrolases in an acidic environment (pH of about 5). After synthesis in the ER, lysosomal enzymes are decorated with mannose-6-phosphate residues, which are recognized by mannose-6-phosphate receptors in the trans-Golgi network. They are packaged into clathrin-coated vesicles and are transported to late endosomes. Substances for digestion are acquired by the lysosomes via a series of processes including endocytosis, phagocytosis, and autophagy.

Genes:
- MROS_0117: glycosyl hydrolase, family 30 [K01201; EC 3.2.1.45]
- MROS_0564: Beta-glucuronidase [K01195; EC 3.2.1.31]
- MROS_1589: alpha-L-fucosidase 1 [K01206; EC 3.2.1.51]
- MROS_1590: Alpha-L-fucosidase [K01206; EC 3.2.1.51]
- MROS_2103: Alpha-L-fucosidase [K01206; EC 3.2.1.51]
- MROS_1591: beta-hexosaminidase precursor [K12373; EC 3.2.1.52]
- MROS_1294: beta-mannosidase [K01192; EC 3.2.1.25]
